A KEGG organism pathway
Organism: Vollenhovia emeryi (Eukaryotes > Animals > Insects > Hymenoptera)
Projected from a reference pathway through KEGG orthologs, so not all of it need apply to this organism.

Interactions and regulation (reference wiring, genes placed by orthology)
  babo activates Smox.
  ADP activates Lkb1.
  Lkb1 activates AMPKalpha/alc and foxo by phosphorylation.
  AMPKalpha/alc activates foxo by phosphorylation.
  AMP activates Lkb1.
  Med activates Smox.
  bsk activates foxo by phosphorylation.
  nmo inhibits foxo by phosphorylation.
  homer indirectly activates Pi3K92E/Pi3K21B.
  Pi3K92E/Pi3K21B activates Phosphatidylinositol-3,4,5-trisphosphate.
  Phosphatidylinositol-3,4,5-trisphosphate activates Pdk1.
  Pdk1 activates IKKbeta and Akt by phosphorylation.
  Akt activates IKKbeta by phosphorylation.
  Akt inhibits foxo by phosphorylation.
  IKKbeta inhibits foxo by phosphorylation.
  IKKbeta inhibits Pten.
  Pten inhibits Phosphatidylinositol-3,4,5-trisphosphate by dephosphorylation.
  chico activates Pi3K92E/Pi3K21B.
  105567308 [CSNK1E] activates foxo by phosphorylation.
  105557809 [P38] activates foxo by phosphorylation.
  105565286 [CDK2] inhibits foxo by phosphorylation.
  Art1 activates foxo by methylation.
  Usp7 inhibits foxo.
  foxo induces expression of CycB3/105567028 [CCNB2], CycD, CycG, 105562182 [CDKN1B], polo/SAK/105566607 [PLK2], BNIP3, Atg12, Atg8a, Cat, Sod2, tefu, 105557122 [pckA] and 105570022 [FBXO25_32].
  Egfr activates drk.
  drk activates Sos.
  Sos activates Ras85D/105565359 [KRAS].
  Ras85D/105565359 [KRAS] activates Raf.
  Raf activates Dsor1 by phosphorylation.
  Dsor1 activates rl by phosphorylation.
  rl inhibits foxo by phosphorylation.

Genes
  Pi3K92E (105567336): phosphatidylinositol 4,5-bisphosphate 3-kinase catalytic subunit delta isoform [K00922; EC 2.7.1.153]
  Pten (105558562): phosphatidylinositol-3,4,5-trisphosphate 3-phosphatase and dual-specificity protein phosphatase PTEN [K01110; EC 3.1.3.16, 3.1.3.48, 3.1.3.67]
  105557122: phosphoenolpyruvate carboxykinase [GTP]-like isoform X1 [K01596; EC 4.1.1.32]
  105565286: cyclin-dependent kinase 2 [K02206; EC 2.7.11.22]
  Pi3K21B (105567561): phosphatidylinositol 3-kinase regulatory subunit alpha isoform X1 [K02649]
  Sos (105563721): son of sevenless [K03099]
  Cat (105567222): catalase [K03781; EC 1.11.1.6]
  Skp2 (105567342): F-box and leucine-rich repeat protein 1 (S-phase kinase-associated protein 2) [K03875]
  Egfr (105567241): epidermal growth factor receptor [K04361; EC 2.7.10.1]
  drk (105570368): protein enhancer of sevenless 2B isoform X1 [K04364]
  Raf (105562489): B-Raf proto-oncogene serine/threonine-protein kinase [K04365; EC 2.7.11.1]
  Dsor1 (105565878): mitogen-activated protein kinase kinase 1 [K04368; EC 2.7.12.2]
  rl (105562454): mitogen-activated protein kinase 1/3 [K04371; EC 2.7.11.24]
  bsk (105558786): mitogen-activated protein kinase 8/9/10 (c-Jun N-terminal kinase) [K04440; EC 2.7.11.24]
  105557809: p38 MAP kinase [K04441; EC 2.7.11.24]
  Akt (105565982): RAC serine/threonine-protein kinase [K04456; EC 2.7.11.1]
  nmo (105570659): nemo like kinase [K04468; EC 2.7.11.24]
  105568746: E1A/CREB-binding protein [K04498; EC 2.3.1.48]
  Med (105568407): mothers against decapentaplegic homolog 4 [K04501]
  105559845: insulin [K04526]
  Sod2 (105565406): superoxide dismutase, Fe-Mn family [K04564; EC 1.15.1.1]
  babo (105567251): TGF-beta receptor type-1 [K04674; EC 2.7.11.30]
  tefu (105557492): serine-protein kinase ATM isoform X1 [K04728; EC 2.7.11.1]
  105562165: insulin-like growth factor 1 [K05459]
  Pdk1 (105561076): 3-phosphoinositide-dependent protein kinase 1 [K06276; EC 2.7.11.1]
  105562182: cyclin-dependent kinase inhibitor 1B [K06624]
  polo (105567455): polo-like kinase 1 [K06631; EC 2.7.11.21]
  AMPKalpha (105561556): 5'-AMP-activated protein kinase catalytic subunit alpha-2 [K07198; EC 2.7.11.31]
  alc (105564260): 5'-AMP-activated protein kinase, regulatory beta subunit [K07199]
  IKKbeta (105563455): inhibitor of nuclear factor kappa-B kinase subunit beta [K07209; EC 2.7.11.10]
  Lkb1 (105561772): serine/threonine-protein kinase 11 [K07298; EC 2.7.11.1]
  Ras85D (105558129): GTPase HRas [K07827]
  105565359: ras-like protein 1 [K07827]
  Atg12 (105557934): autophagy protein 12-like [K08336]
  Atg8a (105558404): gamma-aminobutyric acid receptor-associated protein [K08341]
  105566607: polo-like kinase 2 [K08861; EC 2.7.11.21]
  SAK (105568864): polo-like kinase 4 [K08863; EC 2.7.11.21]
  105567308: casein kinase 1, epsilon [K08960; EC 2.7.11.1]
  105569321: forkhead box protein G [K09385]
  foxo (105568396): forkhead box protein O3 [K09408]
  CycG (105562648): cyclin G2 [K10146]
  CycD (105565318): G1/S-specific cyclin-D2 [K10151]
  105570022: F-box protein 25/32 [K10305]
  105560518: NAD-dependent protein deacetylase sirtuin 1 [K11411; EC 2.3.1.286]
  Art1 (105558112): type I protein arginine methyltransferase [K11434; EC 2.1.1.319]
  Usp7 (105565626): ubiquitin carboxyl-terminal hydrolase 7 [K11838; EC 3.4.19.12]
  homer (105568671): homer protein homolog 1 isoform X1 [K15010]
  BNIP3 (105564106): BCL2/adenovirus E1B 19 kDa protein-interacting protein 3 [K15464]
  chico (105562552): insulin receptor substrate 1 [K16172]
  105567028: G2/mitotic-specific cyclin-B2 [K21770]
  CycB3 (105567441): G2/mitotic-specific cyclin-B3 [K21771]
  Smox (105566971): mothers against decapentaplegic homolog 3 [K23605]

This pathway is FoxO signaling pathway - Vollenhovia emeryi.
KEGG pathway vem04068
Class: Environmental Information Processing > Signal transduction
